A KEGG organism pathway
Organism: Culex pipiens pallens (northern house mosquito) (Eukaryotes > Animals > Insects > Diptera)
Derived from the reference map by orthology, which does not show that the pathway is active here.

[Genes]
mtSSB (120421806): single-stranded DNA-binding protein, mitochondrial [K03111]
120426128: ribonuclease H1-like [K03469; EC 3.1.26.4]
120427962: ribonuclease H1-like [K03469; EC 3.1.26.4]
RpA-70 (120426688): replication protein A 70 kDa DNA-binding subunit [K07466]
PCNA (120422198): proliferating cell nuclear antigen [K04802]
Dna2 (120419551): DNA replication ATP-dependent helicase/nuclease DNA2 [K10742; EC 5.6.2.3, 3.1.-.-]
Fen1 (120419952): flap endonuclease 1 [K04799; EC 3.1.-.-]
DNAlig1 (120418871): DNA ligase 1 isoform X1 [K10747; EC 6.5.1.1, 6.5.1.6, 6.5.1.7]
DNApol-alpha180 (120414334): DNA polymerase alpha catalytic subunit [K02320; EC 2.7.7.7]
DNApol-alpha73 (120425738): DNA polymerase alpha subunit B [K02321]
DNApol-alpha50 (120428981): DNA primase small subunit [K02684; EC 2.7.7.102]
Prim2 (120426178): DNA primase large subunit [K02685]
PolD1 (120422164): DNA polymerase delta catalytic subunit [K02327; EC 2.7.7.7]
PolD2 (120428425): DNA polymerase delta subunit 2 [K02328]
PolD3 (120419200): DNA polymerase delta subunit 3 [K03504]
Chrac-14 (120413407): DNA polymerase epsilon subunit 3 [K02326; EC 2.7.7.7]
PolE4 (120422684): DNA polymerase epsilon subunit 4 [K03506; EC 2.7.7.7]
Mcm2 (120423437): DNA replication licensing factor Mcm2 [K02540; EC 5.6.2.3]
Mcm3 (120425868): DNA replication licensing factor Mcm3 [K02541; EC 5.6.2.3]
dpa (120422683): DNA replication licensing factor MCM4 [K02212; EC 5.6.2.3]
Mcm6 (120422192): DNA replication licensing factor Mcm6 [K02542; EC 5.6.2.3]
Mcm7 (120423003): DNA replication licensing factor Mcm7 [K02210; EC 5.6.2.3]
120426469: replication protein A 32 kDa subunit-like [K10739]
120427669: replication protein A 32 kDa subunit-like [K10739]
120422802: uncharacterized protein LOC120422802 [K10740]
RfC4 (120427045): replication factor C subunit 2 [K10755]
120422369: replication factor C subunit 4 [K10755]
120415784: replication factor C subunit 3-like [K10756]
RfC38 (120430019): replication factor C subunit 3 [K10756]
RfC3 (120422442): replication factor C subunit 5 [K10756]
120415690: ribonuclease H2 subunit A [K10743; EC 3.1.26.4]
120415565: ribonuclease H2 subunit B [K10744]
120414924: uncharacterized protein LOC120414924 [K10745]

Name of this pathway: DNA replication - Culex pipiens pallens (northern house mosquito)
KEGG pathway cpii03030
Class: Genetic Information Processing > Replication and repair
